Galactose degradation in Cucumis sativus

Organism: Cucumis sativus. PlantSEED functional roles with their genes and reactions; genes were assigned by protein similarity to curated Arabidopsis enzymes.

UDP-glucose dehydrogenase (EC 1.1.1.22)
  genes: Cucsa.198120.1, Cucsa.327770.1, Cucsa.273150.1
  H2O + 2 NAD + UDP-glucose <=> 2 NADH + 3 H+ + UDPglucuronate
UDP-glucose 4-epimerase (EC 5.1.3.2)
  genes: Cucsa.302850.1, Cucsa.304070.1, Cucsa.114950.1
  UDP-glucose <=> UDP-galactose
Hexokinase (EC 2.7.1.1)
  genes: Cucsa.124020.1, Cucsa.333900.1, Cucsa.288790.1, Cucsa.116670.1, Cucsa.116690.1
  ATP + beta-D-Glucose <=> ADP + H+ + beta-D-Glucose 6-phosphate
  ATP + MANNOSE <=> ADP + H+ + D-mannose-6-phosphate
  ATP + alpha-D-Galactose <=> ADP + H+ + D-Galactose 1-phosphate
  ATP + alpha-D-Glucose <=> ADP + H+ + alpha-D-Glucose 6-phosphate
  ATP + beta-D-Fructose <=> ADP + H+ + beta-D-Fructose 6-phosphate
Aldose 1-epimerase (EC 5.1.3.3)
  genes: Cucsa.197590.1, Cucsa.339020.1, Cucsa.111620.1
  beta D-Galactose <=> alpha-D-Galactose
Galactokinase (EC 2.7.1.6)
  genes: Cucsa.252430.1
  ATP + alpha-D-Galactose <=> ADP + H+ + D-Galactose 1-phosphate
UTP--glucose-1-phosphate uridylyltransferase (EC 2.7.7.9)
  genes: Cucsa.375300.1, Cucsa.393970.1
  UTP + H+ + Glucose-1-phosphate <=> PPi + UDP-glucose
Sucrose synthase (EC 2.4.1.13)
  genes: Cucsa.142060.1, Cucsa.112470.1, Cucsa.173660.1, Cucsa.096950.1
  UDP-glucose + beta-D-Fructose <=> UDP + H+ + Sucrose

Class: Carbohydrates

MetaCyc pathways covered: D-galactose detoxification; D-galactose degradation I (Leloir pathway)